RNA biosynthesis > RNA polymerase II-dependent transcription > transcription co-activation > TFIId complex > component TAF4
Triticum aestivum, MapMan bin assignment (PLAZA 5.0)

Identifier: 15.3.4.2.4
Parent bin: RNA biosynthesis > RNA polymerase II-dependent transcription > transcription co-activation > TFIId complex

Genes assigned to this bin (5):
LOC123144983, LOC123097368, LOC123086110, LOC123127888, LOC123137741
